# Carbon fixation pathways in prokaryotes - Bacillus anthracis H9401
KEGG pathway bax00720
Organism: Bacillus anthracis H9401 (Prokaryotes > Bacteria > Bacilli > Bacillus)
Derived from the reference map by orthology, which does not show that the pathway is active here.
Class: Metabolism > Energy metabolism

[Phosphate acetyltransferase-acetate kinase pathway, acetyl-CoA => acetate (module M00579, complete in this genome)]
Step 1: Acetyl-CoA <=> Acetyl phosphate. Acetyl-CoA + Orthophosphate <=> CoA + Acetyl phosphate (R00230, EC 2.3.1.8). Catalysed by phosphate acetyltransferase: H9401_5378.
Step 2: Acetyl phosphate <=> Acetate. ATP + Acetate <=> ADP + Acetyl phosphate (R00315, EC 2.7.2.1). Catalysed by acetate kinase: H9401_4664.

[Reductive citrate cycle (Arnon-Buchanan cycle) (module M00173, partly present)]
Step 1: Acetyl-CoA => Pyruvate. 2 Reduced ferredoxin + Acetyl-CoA + CO2 + 2 H+ <=> 2 Oxidized ferredoxin + Pyruvate + CoA (R01196, EC 1.2.7.11). Catalysed by 2-oxoglutarate/2-oxoacid ferredoxin oxidoreductase subunit alpha: H9401_3724; 2-oxoglutarate/2-oxoacid ferredoxin oxidoreductase subunit beta: H9401_3723.
Step 2: Pyruvate => Phosphoenolpyruvate. Reaction R00199 or R00206. No gene is listed for this step.
Step 3: Phosphoenolpyruvate => Oxaloacetate. Reaction R00345. No gene is listed for this step.
Alternative to steps 2-3: Pyruvate => Oxaloacetate. ATP + Pyruvate + HCO3- <=> ADP + Orthophosphate + Oxaloacetate (R00344, EC 6.4.1.1). Catalysed by pyruvate carboxylase: H9401_3964.
Step 4: Oxaloacetate => (S)-Malate. (S)-Malate + NAD+ <=> Oxaloacetate + NADH + H+ (R00342, EC 1.1.1.37). Catalysed by malate dehydrogenase: H9401_4615.
Step 5: (S)-Malate <=> Fumarate. (S)-Malate <=> Fumarate + H2O (R01082, EC 4.2.1.2). Catalysed by fumarate hydratase, class I: H9401_0403; fumarate hydratase, class II: H9401_1670.
Step 6: Fumarate <=> Succinate. Quinone + Succinate <=> Hydroquinone + Fumarate (R02164, EC 1.3.5.1). Catalysed by succinate dehydrogenase flavoprotein subunit: H9401_4537; succinate dehydrogenase iron-sulfur subunit: H9401_4536; succinate dehydrogenase cytochrome b subunit: H9401_4538.
Step 7: Succinate => Succinyl-CoA. ATP + Succinate + CoA <=> ADP + Orthophosphate + Succinyl-CoA (R00405, EC 6.2.1.5). Catalysed by succinyl-CoA synthetase alpha subunit: H9401_3784; succinyl-CoA synthetase beta subunit: H9401_3785.
Step 8: Succinyl-CoA => 2-Oxoglutarate. 2 Reduced ferredoxin + Succinyl-CoA + CO2 + 2 H+ <=> 2 Oxidized ferredoxin + 2-Oxoglutarate + CoA (R01197, EC 1.2.7.11, 1.2.7.3). Catalysed by 2-oxoglutarate/2-oxoacid ferredoxin oxidoreductase subunit alpha: H9401_3724; 2-oxoglutarate/2-oxoacid ferredoxin oxidoreductase subunit beta: H9401_3723.
Step 9: 2-Oxoglutarate => Isocitrate. Isocitrate + NADP+ <=> 2-Oxoglutarate + CO2 + NADPH + H+ (R00267, EC 1.1.1.42). Catalysed by isocitrate dehydrogenase: H9401_4616.
Step 10: Isocitrate => cis-Aconitate. Isocitrate <=> cis-Aconitate + H2O (R01900, EC 4.2.1.3). Catalysed by aconitate hydratase: H9401_3495.
Step 11: cis-Aconitate => Citrate. Citrate <=> cis-Aconitate + H2O (R01325, EC 4.2.1.3). Catalysed by aconitate hydratase: H9401_3495.
Step 12: Citrate => (3S)-Citryl-CoA. Reaction R01322. No gene is listed for this step.
Step 13: (3S)-Citryl-CoA => Oxaloacetate + Acetyl-CoA. Reaction R00354. No gene is listed for this step.

[Further reactions]
Acetyl-CoA => Malonyl-CoA. ATP + Acetyl-CoA + HCO3- <=> ADP + Orthophosphate + Malonyl-CoA (R00742, EC 6.4.1.2). Catalysed by acetyl-CoA carboxylase, biotin carboxylase subunit: H9401_2424, H9401_4202; acetyl-CoA carboxylase carboxyl transferase subunit alpha: H9401_4623; acetyl-CoA carboxylase carboxyl transferase subunit beta: H9401_4624; acetyl-CoA carboxylase biotin carboxyl carrier protein: H9401_2425, H9401_4203.
(S)-Methylmalonyl-CoA => (R)-Methylmalonyl-CoA. (R)-Methylmalonyl-CoA <=> (S)-Methylmalonyl-CoA (R02765, EC 5.1.99.1). Catalysed by methylmalonyl-CoA/ethylmalonyl-CoA epimerase: H9401_1808.
Acetoacetyl-CoA => Acetyl-CoA. 2 Acetyl-CoA <=> CoA + Acetoacetyl-CoA (R00238, EC 2.3.1.9). Catalysed by acetyl-CoA C-acetyltransferase: H9401_3505, H9401_4041, H9401_5330.
Formate + Tetrahydrofolate => 10-Formyltetrahydrofolate. Tetrahydrofolate + Formate + ATP <=> ADP + Orthophosphate + 10-Formyltetrahydrofolate (R00943, EC 6.3.4.3). Catalysed by formate--tetrahydrofolate ligase: H9401_2000.
10-Formyltetrahydrofolate => 5,10-Methenyltetrahydrofolate. 5,10-Methenyltetrahydrofolate + H2O <=> 10-Formyltetrahydrofolate + H+ (R01655, EC 3.5.4.9). Catalysed by methylenetetrahydrofolate dehydrogenase (NADP+) / methenyltetrahydrofolate cyclohydrolase: H9401_4199.
5,10-Methenyltetrahydrofolate => 5,10-Methylenetetrahydrofolate. 5,10-Methylenetetrahydrofolate + NADP+ <=> 5,10-Methenyltetrahydrofolate + NADPH (R01220, EC 1.5.1.5). Catalysed by methylenetetrahydrofolate dehydrogenase (NADP+) / methenyltetrahydrofolate cyclohydrolase: H9401_4199.
Acetate => Acetyl-CoA. ATP + Acetate + CoA <=> AMP + Diphosphate + Acetyl-CoA (R00235, EC 6.2.1.1). Catalysed by acetyl-CoA synthetase: H9401_2429, H9401_4672, H9401_4691.

[Modules complete in this genome]
Phosphate acetyltransferase-acetate kinase pathway, acetyl-CoA => acetate (M00579)
